Amino acids and related molecules in Clostridium aminophilum DSM 10710
Subsystem of EMBL GEMs Clostridium aminophilum DSM 10710, a genome-scale metabolic model of Clostridium aminophilum DSM 10710. It holds 8 reactions and 8 genes.
The model file names no subsystems; reactions are grouped by the subsystem or pathway that their identifiers have in BiGG, VMH, KEGG or MetaCyc, so a group may be only a fragment of its pathway.

- (R)-2,3-Dihydroxy-3-methylpentanoate → H2O + R 2 Oxo 3 methylpentanoate in the cytosol. Dihydroxy acid dehydratase  2 3 dihydroxy 3 methylpentanoate, encoded by WP_031473204.1.
- H2O + L-Isoleucine + NAD+ ⇌ H+ + NADH + Ammonium + R 2 Oxo 3 methylpentanoate in the cytosol. Isoleucine dehydrogenase (EC 1.4.1.20, 1.4.1.9), no gene assigned.
- Reduced glutathione + H2O ⇌ Cys-Gly + L-Glutamate in the extracellular space. Gamma glutamyltransferase (EC 3.4.19, 3.4.19.13), encoded by WP_081844264.1.
- D-erythro-1-(Imidazol-4-yl)glycerol 3-phosphate + H+ → H2O + 3-(Imidazol-4-yl)-2-oxopropyl phosphate in the cytosol. Imidazoleglycerol phosphate dehydratase (EC 4.2.1.19), encoded by WP_031471986.1.
- L-Glutamate + 3-(Imidazol-4-yl)-2-oxopropyl phosphate → 2-Oxoglutarate + H+ + L-Histidinol phosphate in the cytosol. Histidinol phosphate transaminase (EC 2.6.1.9), encoded by WP_031471526.1 or WP_031471983.1.
- H2O + 4-Imidazolone-5-propanoate → N-Formimidoyl-L-glutamate in the cytosol. Imidazolonepropionase (EC 3.5.2, 3.5.2.7), encoded by WP_031471237.1.
- Carbamoyl phosphate + L Ornithine ⇌ L-Citrulline + H+ + Phosphate in the cytosol. Ornithine carbamoyltransferase (EC 2.1.3.3), encoded by WP_051684756.1.
- H+ + H2O + 1-(5-Phosphoribosyl)-AMP → 1-(5-Phosphoribosyl)-5-[(5-phosphoribosylamino)methylideneamino]imidazole-4-carboxamide in the cytosol. Phosphoribosyl AMP cyclohydrolase (EC 3.5.4.19), encoded by WP_081844152.1.

Genes: WP_031473204.1, WP_081844264.1, WP_031471526.1, WP_031471983.1, WP_031471986.1, WP_031471237.1, WP_051684756.1, WP_081844152.1